# Steroid degradation - Thioclava electrotropha
KEGG pathway tec00984
Organism: Thioclava electrotropha (Prokaryotes > Bacteria > Alphaproteobacteria > Thioclava)
Projected from a reference pathway through KEGG orthologs, so not all of it need apply to this organism.
Class: Metabolism > Xenobiotics biodegradation and metabolism

Reactions
  3-[(3aS,4S,5R,7aS)-5-Hydroxy-7a-methyl-1-oxooctahydro-1H-inden-4-yl]-3-oxopropanoyl-CoA => Acetyl-CoA + (3aS,4S,5R,7aS)-5-Hydroxy-7a-methyl-1-oxooctahydro-1H-indene-4-carboxyl-CoA. 3-[(3aS,4S,5R,7aS)-5-Hydroxy-7a-methyl-1-oxooctahydro-1H-inden-4-yl]-3-oxopropanoyl-CoA + CoA <=> (3aS,4S,5R,7aS)-5-Hydroxy-7a-methyl-1-oxooctahydro-1H-indene-4-carboxyl-CoA + Acetyl-CoA (R13479, EC 2.3.1.16). Catalysed by acetyl-CoA acyltransferase: AKL02_016740.
  9-Carboxy-6-methyl-3,7-dioxononanoyl-CoA => Acetyl-CoA + 7-Carboxy-4-methyl-5-oxoheptanoyl-CoA. 9-Carboxy-6-methyl-3,7-dioxononanoyl-CoA + CoA <=> 7-Carboxy-4-methyl-5-oxoheptanoyl-CoA + Acetyl-CoA (R13483, EC 2.3.1.16). Catalysed by acetyl-CoA acyltransferase: AKL02_016740.
  (25R)-3-Oxocholest-4-en-26-oyl-CoA <=> (25S)-3-Oxocholest-4-en-26-oyl-CoA (R13462, EC 5.1.99.4). Catalysed by alpha-methylacyl-CoA racemase: AKL02_012490.
  2-Hydroxy-cis-hex-2,4-dienoate => 4-Hydroxy-2-oxohexanoic acid. 2-Hydroxy-cis-hex-2,4-dienoate + H2O <=> 4-Hydroxy-2-oxohexanoic acid (R05864, EC 4.2.1.132). Catalysed by 2-oxopent-4-enoate/cis-2-oxohex-4-enoate hydratase: AKL02_008255.
  4-Hydroxy-2-oxohexanoic acid => Pyruvate + Propanal. Propanal + Pyruvate <=> 4-Hydroxy-2-oxohexanoic acid (R05298, EC 4.1.3.43). Catalysed by 4-hydroxy-2-oxovalerate/4-hydroxy-2-oxohexanoate aldolase: dmpG (AKL02_008270).
  Propanal <=> Propanoyl-CoA. Propanal + NAD+ + CoA <=> Propanoyl-CoA + NADH + H+ (R09097, EC 1.2.1.87). Catalysed by acetaldehyde/propanal dehydrogenase: AKL02_008265.
  3,24-Dioxocholest-4-en-26-oyl-CoA => Propanoyl-CoA + 3-Oxochol-4-en-24-oyl-CoA. 3,24-Dioxocholest-4-en-26-oyl-CoA + CoA <=> 3-Oxochol-4-en-24-oyl-CoA + Propanoyl-CoA (R13467, EC 2.3.1.16). Catalysed by acetyl-CoA acyltransferase: AKL02_016740.
  3,22-Dioxochol-4-en-24-oyl-CoA => Acetyl-CoA + 3-Oxopregnene-20-carboxyl-CoA. 3,22-Dioxochol-4-en-24-oyl-CoA + CoA <=> 3-Oxopregnene-20-carboxyl-CoA + Acetyl-CoA (R13471, EC 2.3.1.16). Catalysed by acetyl-CoA acyltransferase: AKL02_016740.
